Amino acid metabolism > biosynthesis > aspartate family > aspartate-derived amino acids > threonine > threonine synthase
Miscanthus sinensis, MapMan bin assignment (PLAZA 5.0)

Identifier: 4.1.2.2.7.1
Parent bin: Amino acid metabolism > biosynthesis > aspartate family > aspartate-derived amino acids > threonine

Genes assigned to this bin (4):
- Misin17G225100
- Misin16G221900
- MisinT488500
- Misin06G229400
